Folate Metabolism in Legionella wadsworthii DSM 21896 ATCC 33877
Subsystem of EMBL GEMs Legionella wadsworthii DSM 21896 ATCC 33877, a genome-scale metabolic model of Legionella wadsworthii DSM 21896 ATCC 33877. It holds 9 reactions and 8 genes.
The model file names no subsystems; reactions are grouped by the subsystem or pathway that their identifiers have in BiGG, VMH, KEGG or MetaCyc, so a group may be only a fragment of its pathway.

1. Dihydrofolate reductase
   7,8-Dihydrofolate + NADP+ <=> NADPH + Folate  (cytosol)
   Genes: WP_031563920.1

2. Glycolaldehyde dehydrogenase, EC 1.2.1.21
   Glycolaldehyde + H2O + NAD+ => Glycolate + 2 H+ + NADH  (cytosol)
   Genes: WP_031564001.1 or WP_031564552.1

3. 2-amino-4-hydroxy-6-hydroxymethyldihydropteridine diphosphokinase
   ATP + 2 Amino 4 hydroxy 6 hydroxymethyl 7 8 dihydropteridine => AMP + H+ + 2 Amino 4 hydroxy 6 hydroxymethyl 7 8 dihydropteridine diphosphate  (cytosol)
   Genes: WP_031565853.1

4. Dihydropteroate synthase, EC 2.5.1.15
   4-Aminobenzoate + 2 Amino 4 hydroxy 6 hydroxymethyl 7 8 dihydropteridine diphosphate => Dihydropteroate + Diphosphate  (cytosol)
   Genes: WP_031567157.1

5. Methylenetetrahydrofolate dehydrogenase (NADP), EC 1.5.1.5
   5,10-Methylenetetrahydrofolate + NADP+ <=> 5,10-Methenyltetrahydrofolate + NADPH  (cytosol)
   Genes: WP_031567289.1

6. Methenyltetrahydrofolate cyclohydrolase, EC 3.5.4.9
   H2O + 5,10-Methenyltetrahydrofolate <=> 10-Formyltetrahydrofolate + H+  (cytosol)
   Genes: WP_031567289.1

7. Tetrahydrofolate aminomethyltransferase, EC 2.1.2.10
   H2O + 5,10-Methenyltetrahydrofolate => 5-Formyltetrahydrofolate + H+  (cytosol)
   Genes: WP_031567940.1

8. Aminomethyltransferase, EC 2.1.2.10
   5-Formyltetrahydrofolate + H+ => H2O + 5,10-Methenyltetrahydrofolate  (cytosol)
   Genes: WP_031563623.1

9. 5 formethyltetrahydrofolate cyclo ligase, EC 6.3.3.2
   5-Formyltetrahydrofolate + ATP => ADP + 5,10-Methenyltetrahydrofolate + Phosphate  (cytosol)
   Genes: WP_031563623.1

Genes: WP_031563920.1, WP_031567157.1, WP_031563623.1, WP_031564001.1, WP_031564552.1, WP_031565853.1, WP_031567289.1, WP_031567940.1